Flp/Tad pili in Microbacterium testaceum StLB037

Genome GCF_000202635.1 (Actinomycetota); 2 of 12 orthologous groups present.

- CpaF, Flp/Tad pilus assembly ATPase CpaF/TadA (COG4962): MTES_RS13150 (WP_013585756.1, 322 aa)
- TadB, Flp/Tad pilus assembly platform protein TadB (COG4965): MTES_RS13155 (WP_231848083.1, 301 aa)
Not found in this genome: CpaA (COG4960), CpaB (COG3745), CpaC (COG4964), CpaE (COG4963), Flp (COG3847), RcpB (COG6008), TadC (COG2064), TadD (COG5010), TadE (COG4961), TadF (COG6007)
